Organism: Glycine max
Source: MapMan bin assignment (MapMan store resource 533)

Genes assigned to this bin (2):
- LOC100791333 (splicing factor 3A subunit 2)
- LOC100818114 (splicing factor 3A subunit 2)

MapMan bin: RNA processing > pre-RNA splicing > U2-type-intron-specific major spliceosome > U2 small nuclear ribonucleoprotein particle (snRNP) > splicing factor 3A complex > component SF3A2
Identifier: 16.1.1.2.3.2
Parent bin: RNA processing > pre-RNA splicing > U2-type-intron-specific major spliceosome > U2 small nuclear ribonucleoprotein particle (snRNP) > splicing factor 3A complex
